Pathway: Lipoic acid metabolism - Amphimedon queenslandica (sponge)
KEGG pathway aqu00785
Organism: Amphimedon queenslandica (sponge) (Eukaryotes > Animals > other Metazoa > Poriferans)
Projected from a reference pathway through KEGG orthologs, so not all of it need apply to this organism.
Class: Metabolism > Metabolism of cofactors and vitamins

Pyruvate oxidation, pyruvate => acetyl-CoA (module M00307, complete in this genome):
(1) Pyruvate + Thiamin diphosphate => 2-(alpha-Hydroxyethyl)thiamine diphosphate. Pyruvate + Thiamin diphosphate <=> 2-(alpha-Hydroxyethyl)thiamine diphosphate + CO2 (R00014, EC 1.2.4.1). Catalysed by pyruvate dehydrogenase E1 component subunit alpha: 100631462; pyruvate dehydrogenase E1 component subunit beta: 100631470.
(2) 2-(alpha-Hydroxyethyl)thiamine diphosphate + Enzyme N6-(lipoyl)lysine <=> [Dihydrolipoyllysine-residue acetyltransferase] S-acetyldihydrolipoyllysine + Thiamin diphosphate (R03270, EC 1.2.4.1). Catalysed by pyruvate dehydrogenase E1 component subunit alpha: 100631462; pyruvate dehydrogenase E1 component subunit beta: 100631470.
(3) [Dihydrolipoyllysine-residue acetyltransferase] S-acetyldihydrolipoyllysine => Acetyl-CoA + Enzyme N6-(dihydrolipoyl)lysine. Acetyl-CoA + Enzyme N6-(dihydrolipoyl)lysine <=> CoA + [Dihydrolipoyllysine-residue acetyltransferase] S-acetyldihydrolipoyllysine (R02569, EC 2.3.1.12). Catalysed by pyruvate dehydrogenase E2 component (dihydrolipoyllysine-residue acetyltransferase): 100634474.
* Alternative to steps 1-3: Pyruvate => Acetyl-CoA. Pyruvate + CoA + NAD+ <=> Acetyl-CoA + CO2 + NADH + H+ (R00209, EC 1.2.1.104). Catalysed by pyruvate dehydrogenase E1 component subunit alpha: 100631462; pyruvate dehydrogenase E1 component subunit beta: 100631470; dihydrolipoyl dehydrogenase: 100640270; pyruvate dehydrogenase E2 component (dihydrolipoyllysine-residue acetyltransferase): 100634474.
(4) Enzyme N6-(dihydrolipoyl)lysine <=> Enzyme N6-(lipoyl)lysine. Enzyme N6-(dihydrolipoyl)lysine + NAD+ <=> Enzyme N6-(lipoyl)lysine + NADH + H+ (R07618, EC 1.8.1.4). Catalysed by dihydrolipoyl dehydrogenase: 100640270.

Glycine cleavage system (module M00621, complete in this genome):
(1) Glycine + Lipoylprotein <=> [Protein]-S8-aminomethyldihydrolipoyllysine + CO2 (R03425, EC 1.4.4.2). Catalysed by glycine cleavage system P protein (glycine dehydrogenase): 100632722, 100633849, 100641312.
(2) [Protein]-S8-aminomethyldihydrolipoyllysine + Tetrahydrofolate <=> Dihydrolipoylprotein + 5,10-Methylenetetrahydrofolate + Ammonia (R04125, EC 2.1.2.10). Catalysed by glycine cleavage system T protein (aminomethyltransferase): 100639980.
(3) Dihydrolipoylprotein <=> Lipoylprotein. Dihydrolipoylprotein + NAD+ <=> Lipoylprotein + NADH + H+ (R03815, EC 1.8.1.4). Catalysed by dihydrolipoyl dehydrogenase: 100640270.
(4) From the substrate of step 2: Glycine + Tetrahydrofolate => Ammonia + 5,10-Methylenetetrahydrofolate. Glycine + Tetrahydrofolate + NAD+ <=> 5,10-Methylenetetrahydrofolate + Ammonia + CO2 + NADH + H+ (R01221, EC 1.4.1.27). Catalysed by glycine cleavage system P protein (glycine dehydrogenase): 100632722, 100633849, 100641312; dihydrolipoyl dehydrogenase: 100640270; glycine cleavage system T protein (aminomethyltransferase): 100639980; glycine cleavage system H protein: 100637792.

Lipoic acid biosynthesis, animals and bacteria, octanoyl-ACP => dihydrolipoyl-H => dihydrolipoyl-E2 (module M00883, complete in this genome):
(1) Octanoyl-[acp] => [Glycine cleavage system H]-N6-octanoyl-L-lysine. Octanoyl-[acp] + Glycine cleavage system H <=> [Glycine cleavage system H]-N6-octanoyl-L-lysine + Acyl-carrier protein (R12428, EC 2.3.1.181). Catalysed by lipoyl(octanoyl) transferase 2: 100632570.
(2) [Glycine cleavage system H]-N6-octanoyl-L-lysine => Dihydrolipoylprotein. [Glycine cleavage system H]-N6-octanoyl-L-lysine + [Fe-S] cluster scaffold protein carrying a [4Fe-4S]2+ cluster + 2 S-Adenosyl-L-methionine + 2 Reduced [2Fe-2S] ferredoxin + 8 H+ <=> Dihydrolipoylprotein + [Fe-S] cluster scaffold protein + 2 Hydrogen sulfide + 4 Fe2+ + 2 L-Methionine + 2 5'-Deoxyadenosine + 2 Oxidized [2Fe-2S] ferredoxin (R12424, EC 2.8.1.8). Catalysed by lipoyl synthase: 100636121.
(3) Dihydrolipoylprotein => Enzyme N6-(dihydrolipoyl)lysine. Dihydrolipoylprotein + Lipoyl-carrier protein E2 <=> Glycine cleavage system H + Enzyme N6-(dihydrolipoyl)lysine (R12432, EC 2.3.1.204). Catalysed by lipoyltransferase 1: 100636729, 100641759.

Lipoic acid biosynthesis, plants and bacteria, octanoyl-ACP => dihydrolipoyl-E2/H (module M00881, partly present):
(1) Octanoyl-[acp] => [Lipoyl-carrier protein E2]-N6-octanoyl-L-lysine. Octanoyl-[acp] + Lipoyl-carrier protein E2 <=> [Lipoyl-carrier protein E2]-N6-octanoyl-L-lysine + Acyl-carrier protein (R12427, EC 2.3.1.181). Catalysed by lipoyltransferase 1: 100636729, 100641759.
(2) [Lipoyl-carrier protein E2]-N6-octanoyl-L-lysine => Enzyme N6-(dihydrolipoyl)lysine. [Lipoyl-carrier protein E2]-N6-octanoyl-L-lysine + [Fe-S] cluster scaffold protein carrying a [4Fe-4S]2+ cluster + 2 S-Adenosyl-L-methionine + 2 Reduced [2Fe-2S] ferredoxin + 8 H+ <=> Enzyme N6-(dihydrolipoyl)lysine + [Fe-S] cluster scaffold protein + 2 Hydrogen sulfide + 4 Fe2+ + 2 L-Methionine + 2 5'-Deoxyadenosine + 2 Oxidized [2Fe-2S] ferredoxin (R12423, EC 2.8.1.8). Catalysed by lipoyl synthase: 100636121.
(3) From the substrate of step 1: Octanoyl-[acp] => [Glycine cleavage system H]-N6-octanoyl-L-lysine. Reaction R12428 (100632570), as in step 1 of module M00883.
(4) [Glycine cleavage system H]-N6-octanoyl-L-lysine => Dihydrolipoylprotein. Reaction R12424 (100636121), as in step 2 of module M00883.

Further reactions:
* Links Enzyme N6-(dihydrolipoyl)lysine + 2-Methylpropanoyl-CoA and [Dihydrolipoyllysine-residue (2-methylpropanoyl)transferase] S-(2-methylpropanoyl)dihydrolipoyllysine. 2-Methylpropanoyl-CoA + Enzyme N6-(dihydrolipoyl)lysine <=> CoA + [Dihydrolipoyllysine-residue (2-methylpropanoyl)transferase] S-(2-methylpropanoyl)dihydrolipoyllysine (R02662, EC 2.3.1.168). Catalysed by 2-oxoisovalerate dehydrogenase E2 component (dihydrolipoyl transacylase): 105313169.
* Links Enzyme N6-(dihydrolipoyl)lysine + (S)-2-Methylbutanoyl-CoA and [Dihydrolipoyllysine-residue (2-methylpropanoyl)transferase] S-(2-methylbutanoyl)dihydrolipoyllysine. (S)-2-Methylbutanoyl-CoA + Enzyme N6-(dihydrolipoyl)lysine <=> CoA + [Dihydrolipoyllysine-residue (2-methylpropanoyl)transferase] S-(2-methylbutanoyl)dihydrolipoyllysine (R03174, EC 2.3.1.168). Catalysed by 2-oxoisovalerate dehydrogenase E2 component (dihydrolipoyl transacylase): 105313169.
* Links Enzyme N6-(dihydrolipoyl)lysine + 3-Methylbutanoyl-CoA and [Dihydrolipoyllysine-residue (2-methylpropanoyl)transferase] S-(3-methylbutanoyl)dihydrolipoyllysine. 3-Methylbutanoyl-CoA + Enzyme N6-(dihydrolipoyl)lysine <=> CoA + [Dihydrolipoyllysine-residue (2-methylpropanoyl)transferase] S-(3-methylbutanoyl)dihydrolipoyllysine (R04097, EC 2.3.1.168). Catalysed by 2-oxoisovalerate dehydrogenase E2 component (dihydrolipoyl transacylase): 105313169.
* 2-Oxoglutarate + Thiamin diphosphate => 3-Carboxy-1-hydroxypropyl-ThPP. 2-Oxoglutarate + Thiamin diphosphate <=> 3-Carboxy-1-hydroxypropyl-ThPP + CO2 (R00621, EC 1.2.4.2). Catalysed by 2-oxoglutarate dehydrogenase E1 component: 100637224.
* 3-Carboxy-1-hydroxypropyl-ThPP + Enzyme N6-(lipoyl)lysine <=> [Dihydrolipoyllysine-residue succinyltransferase] S-succinyldihydrolipoyllysine + Thiamin diphosphate (R03316, EC 1.2.4.2). Catalysed by 2-oxoglutarate dehydrogenase E1 component: 100637224.
* Links Thiamin diphosphate + 3-Methyl-2-oxobutanoic acid and 2-Methyl-1-hydroxypropyl-ThPP. 3-Methyl-2-oxobutanoic acid + Thiamin diphosphate <=> 2-Methyl-1-hydroxypropyl-ThPP + CO2 (R07599, EC 1.2.4.4). Catalysed by 2-oxoisovalerate dehydrogenase E1 component subunit alpha: 100633338.
* Links 2-Methyl-1-hydroxypropyl-ThPP + Enzyme N6-(lipoyl)lysine and Thiamin diphosphate + [Dihydrolipoyllysine-residue (2-methylpropanoyl)transferase] S-(2-methylpropanoyl)dihydrolipoyllysine. 2-Methyl-1-hydroxypropyl-ThPP + Enzyme N6-(lipoyl)lysine <=> [Dihydrolipoyllysine-residue (2-methylpropanoyl)transferase] S-(2-methylpropanoyl)dihydrolipoyllysine + Thiamin diphosphate (R07600, EC 1.2.4.4). Catalysed by 2-oxoisovalerate dehydrogenase E1 component subunit alpha: 100633338.
* Links Thiamin diphosphate + 4-Methyl-2-oxopentanoate and 3-Methyl-1-hydroxybutyl-ThPP. 4-Methyl-2-oxopentanoate + Thiamin diphosphate <=> 3-Methyl-1-hydroxybutyl-ThPP + CO2 (R07601, EC 1.2.4.4). Catalysed by 2-oxoisovalerate dehydrogenase E1 component subunit alpha: 100633338.
* Links 3-Methyl-1-hydroxybutyl-ThPP + Enzyme N6-(lipoyl)lysine and Thiamin diphosphate + [Dihydrolipoyllysine-residue (2-methylpropanoyl)transferase] S-(3-methylbutanoyl)dihydrolipoyllysine. 3-Methyl-1-hydroxybutyl-ThPP + Enzyme N6-(lipoyl)lysine <=> [Dihydrolipoyllysine-residue (2-methylpropanoyl)transferase] S-(3-methylbutanoyl)dihydrolipoyllysine + Thiamin diphosphate (R07602, EC 1.2.4.4). Catalysed by 2-oxoisovalerate dehydrogenase E1 component subunit alpha: 100633338.
* Links Thiamin diphosphate + (S)-3-Methyl-2-oxopentanoic acid and 2-Methyl-1-hydroxybutyl-ThPP. (S)-3-Methyl-2-oxopentanoic acid + Thiamin diphosphate <=> 2-Methyl-1-hydroxybutyl-ThPP + CO2 (R07603, EC 1.2.4.4). Catalysed by 2-oxoisovalerate dehydrogenase E1 component subunit alpha: 100633338.
* Links 2-Methyl-1-hydroxybutyl-ThPP + Enzyme N6-(lipoyl)lysine and Thiamin diphosphate + [Dihydrolipoyllysine-residue (2-methylpropanoyl)transferase] S-(2-methylbutanoyl)dihydrolipoyllysine. 2-Methyl-1-hydroxybutyl-ThPP + Enzyme N6-(lipoyl)lysine <=> [Dihydrolipoyllysine-residue (2-methylpropanoyl)transferase] S-(2-methylbutanoyl)dihydrolipoyllysine + Thiamin diphosphate (R07604, EC 1.2.4.4). Catalysed by 2-oxoisovalerate dehydrogenase E1 component subunit alpha: 100633338.
* Thiamin diphosphate + 2-Oxoadipate => 4-Carboxy-1-hydroxybutyryl-ThPP. 2-Oxoadipate + Thiamin diphosphate <=> 4-Carboxy-1-hydroxybutyryl-ThPP + CO2 (R13166, EC 1.2.4.-). Catalysed by 2-oxoadipate dehydrogenase E1 component: 100640196.
* 4-Carboxy-1-hydroxybutyryl-ThPP + Enzyme N6-(lipoyl)lysine <=> [Dihydrolipoyllysine-residue succinyltransferase] S-glutaryldihydrolipoyllysine + Thiamin diphosphate (R13167, EC 1.2.4.-). Catalysed by 2-oxoadipate dehydrogenase E1 component: 100640196.
* [Dihydrolipoyllysine-residue succinyltransferase] S-glutaryldihydrolipoyllysine => Enzyme N6-(dihydrolipoyl)lysine + Glutaryl-CoA. Glutaryl-CoA + Enzyme N6-(dihydrolipoyl)lysine <=> CoA + [Dihydrolipoyllysine-residue succinyltransferase] S-glutaryldihydrolipoyllysine (R02571, EC 2.3.1.61). Catalysed by 2-oxoglutarate dehydrogenase E2 component (dihydrolipoamide succinyltransferase): 100633634, 100633762.
* [Dihydrolipoyllysine-residue succinyltransferase] S-succinyldihydrolipoyllysine => Succinyl-CoA + Enzyme N6-(dihydrolipoyl)lysine. Succinyl-CoA + Enzyme N6-(dihydrolipoyl)lysine <=> CoA + [Dihydrolipoyllysine-residue succinyltransferase] S-succinyldihydrolipoyllysine (R02570, EC 2.3.1.61). Catalysed by 2-oxoglutarate dehydrogenase E2 component (dihydrolipoamide succinyltransferase): 100633634, 100633762.
* Lipoyl-AMP => Enzyme N6-(lipoyl)lysine. Lipoyl-AMP + Lipoyl-carrier protein E2 <=> Enzyme N6-(lipoyl)lysine + AMP (R12450). Catalysed by lipoyltransferase 1: 100636729, 100641759.

Modules complete in this genome:
* Glycine cleavage system (M00621)
* Pyruvate oxidation, pyruvate => acetyl-CoA (M00307)
* Lipoic acid biosynthesis, eukaryotes, octanoyl-ACP => dihydrolipoyl-H (M00882)
* Lipoic acid biosynthesis, animals and bacteria, octanoyl-ACP => dihydrolipoyl-H => dihydrolipoyl-E2 (M00883)
